EMBL GEMs Aestuariimicrobium kwangyangense DSM 21549: Reactions with no subsystem
Organism: Aestuariimicrobium kwangyangense DSM 21549
8 reactions and 5 genes.

- L-Glutamate + Mercaptopyruvate -> 2-Oxoglutarate + L-Cysteine in the cytosol. Cysteine transaminase irreversible (EC 2.6.1.3), encoded by WP_022910956.1.
- 2 Reduced glutathione + S-Sulfo-L-cysteine <-> L-Cysteine + Oxidized glutathione + H+ + Sulfite in the cytosol. SCYSSL, no gene assigned.
- 0.000215957 10-Formyltetrahydrofolate + 0.497466 L-Alanine + 0.000215957 S-Adenosyl-L-methionine + 0.286451 L-Arginine + 0.233442 L-Asparagine + 0.233442 L-Aspartate + 52.4155 ATP + 0.00504062 Calcium + 0.00504062 Chloride + 0.000557809 Coenzyme A + 9.68419e-05 Co2+ + 0.129292 CTP + 0.000686609 Cu2+ + 0.0886878 L-Cysteine + 0.0253397 DATP + 0.0261638 DCTP + 0.0261638 DGTP + 0.0253397 DTTP + 0.000215957 Flavin adenine dinucleotide oxidized + 0.00650293 Fe2+ + 0.00756142 Fe3+ + 0.254849 L-Glutamine + 0.254849 L-Glutamate + 0.59329 Glycine + 0.208303 GTP + 47.0666 H2O + 0.0917461 L-Histidine + 0.281354 L-Isoleucine + 0.189029 Potassium + 0.436303 L-Leucine + 0.332324 L-Lysine + 0.148832 L-Methionine + 0.00840103 Magnesium + 0.000215957 5,10-Methylenetetrahydrofolate + 0.000669178 Mn2+ + 9.68419e-05 Menaquinol 8 + 0.00177318 Nicotinamide adenine dinucleotide + 0.000432883 Nicotinamide adenine dinucleotide phosphate + 0.179414 L-Phenylalanine + 0.214074 L-Proline + 0.000215957 Pyridoxal 5'-phosphate + 0.000215957 Riboflavin + 0.208977 L-Serine + 0.004201 Sulfate + 0.000215957 5,6,7,8-Tetrahydrofolate + 0.000215957 Thiamine diphosphate + 0.245675 L-Threonine + 0.0550478 L-Tryptophan + 0.133541 L-Tyrosine + 0.0968419 Undecaprenyl-diphospho-N-acetylmuramoyl-(N-acetylglucosamine)-L-ala-D-glu-meso-2,6-diaminopimeloyl-D-ala-D-ala + 0.139553 UTP + 0.409798 L-Valine + 0.000330231 Zinc -> 52.2462 ADP + 52.2462 H+ + 52.242 Phosphate + 0.749462 Diphosphate in the cytosol. Biomass reaction, no gene assigned.
- (S)-2-Acetolactate + H+ + Nicotinamide adenine dinucleotide phosphate - reduced -> (R)-2,3-Dihydroxy-3-methylbutanoate + Nicotinamide adenine dinucleotide phosphate in the cytosol. Acetohydroxy acid isomeroreductase (EC 1.1.1.86), encoded by WP_026377890.1.
- D-Glucosamine 6-phosphate -> D-Glucosamine 1-phosphate in the cytosol. Phosphoglucosamine mutase (EC 5.4.2.10), no gene assigned.
- 3-Phospho-D-glyceroyl phosphate + ADP <-> 3-Phospho-D-glycerate + ATP in the cytosol. Phosphoglycerate kinase, encoded by WP_022909782.1.
- 3-Phospho-D-glycerate <-> D-Glycerate 2-phosphate in the cytosol. Phosphoglycerate mutase (EC 5.4.2.12), encoded by WP_040438071.1.
- D-Glucose 6-phosphate + H2O -> D-Glucose + Phosphate in the cytosol. PPGKr (EC 3.1.3.9), encoded by WP_022909305.1.